# Protein export - Acidimicrobium ferrooxidans
KEGG pathway afo03060
Organism: Acidimicrobium ferrooxidans (Prokaryotes > Bacteria > Actinomycetota > Acidimicrobium)
The steps and any description are KEGG's general ones. This genome's genes are matched to them by orthology.
Only part of this genome's gene assignments is listed here.
Class: Genetic Information Processing > Folding, sorting and degradation

The protein export is the active transport of proteins from the cytoplasm to the exterior of the cell, or to the periplasmic compartment in Gram-negative bacteria. The sec dependent pathway is the general protein export system that transports newly synthesized proteins into or across the cell membrane. The translocation channel is formed from a conserved trimeric membrane protein complex, called the Sec61/SecY complex. The twin-arginine translocation (Tat) pathway is another protein transport system that transports folded proteins in bacteria, archaea, and chloroplasts. Many Tat systems comprise three functionally different membrane proteins, TatA, TatB, and TatC, but TatA and TatE seem to have overlapping functions, with TatA having by far the more important role.

Genes:
- ffs (Afer_R0007): signal recognition particle 4.5S RNA [K01983]
- Afer_1763: preprotein translocase, SecA subunit [K03070; EC 7.4.2.8]
- Afer_0945: preprotein translocase subunit SecD [K03072]
- Afer_0385: preprotein translocase, SecE subunit [K03073]
- Afer_0946: preprotein translocase subunit SecF [K03074]
- Afer_0852: preprotein translocase, SecG subunit [K03075]
- Afer_0418: preprotein translocase, SecY subunit [K03076]
- Afer_0913: signal peptidase I [K03100; EC 3.4.21.89]
- Afer_1210: peptidase A8 signal peptidase II [K03101; EC 3.4.23.36]
- Afer_1502: signal recognition particle protein [K03106; EC 3.6.5.4]
- Afer_1503: signal recognition particle-docking protein FtsY [K03110]
- Afer_1819: sec-independent protein translocase protein TatA [K03116]
- Afer_0916: sec-independent protein translocase protein TatB [K03117]
- Afer_0917: sec-independent protein translocase protein TatC [K03118]
- Afer_2035: 60 kDa inner membrane insertion protein [K03217]
